Vesicle trafficking > post-Golgi trafficking > clathrin coated vesicle (CCV) machinery > AP-1 trans-Golgi network cargo adaptor complex > large subunit gamma (AP1G)
Eucalyptus grandis, MapMan bin assignment (PLAZA 5.0)

Identifier: 22.3.1.2.1
Parent bin: Vesicle trafficking > post-Golgi trafficking > clathrin coated vesicle (CCV) machinery > AP-1 trans-Golgi network cargo adaptor complex

Genes assigned to this bin (1):
- LOC104434073 (AP-1 complex subunit gamma-2)
